# Protein homeostasis > ubiquitin-proteasome system > 26S proteasome > 19S regulatory particle > base subcomplex > regulatory component *(RPT5)

Organism: Solanum tuberosum
Source: MapMan bin assignment (Mercator4 v7, UniTato)

Genes assigned to this bin (1):
- Soltu.DM.01G039480

Identifier: 19.2.5.2.1.5
Parent bin: Protein homeostasis > ubiquitin-proteasome system > 26S proteasome > 19S regulatory particle > base subcomplex
